Phospholipid biosynthesis in Neomicrococcus aestuarii B18

Genome GCF_001887245.1 (Actinomycetota); 5 of 8 orthologous groups present.

- PlsC, 1-acyl-sn-glycerol-3-phosphate acyltransferase (COG0204; EC 2.3.1.51): BHE16_RS01550 (WP_071893394.1, 264 aa), BHE16_RS03210 (WP_071893672.1, 223 aa), BHE16_RS03390 (WP_071893701.1, 232 aa)
  a 1-acyl-sn-glycero-3-phosphate + an acyl-CoA = a 1,2-diacyl-sn-glycero-3-phosphate + CoA
- CdsA, CDP-diglyceride synthetase (COG0575; EC 2.7.7.41): BHE16_RS04380 (WP_232318114.1, 281 aa)
  a 1,2-diacyl-sn-glycero-3-phosphate + CTP + H(+) = a CDP-1,2-diacyl-sn-glycerol + diphosphate
- Cls, Phosphatidylserine/phosphatidylglycerophosphate/cardiolipin synthase (COG1502; EC 2.7.8.8): BHE16_RS10565 (WP_071895373.1, 476 aa)
  a CDP-1,2-diacyl-sn-glycerol + L-serine = a 1,2-diacyl-sn-glycero-3-phospho-L-serine + CMP + H(+)
- PgsA, Phosphatidylglycerophosphate synthase (COG0558; EC 2.7.8.5): BHE16_RS02240 (WP_071893508.1, 205 aa), BHE16_RS04015 (WP_071893796.1, 205 aa), BHE16_RS04430 (WP_071893864.1, 219 aa)
  a CDP-1,2-diacyl-sn-glycerol + sn-glycerol 3-phosphate = a 1,2-diacyl-sn-glycero-3-phospho-(1'-sn-glycero-3'-phosphate) + CMP + H(+)
- PgpB, Membrane-associated phospholipid phosphatase (COG0671; EC 3.1.3.27): BHE16_RS06465 (WP_071894183.1, 257 aa)
  a 1,2-diacyl-sn-glycero-3-phospho-(1'-sn-glycero-3'-phosphate) + H2O = a 1,2-diacyl-sn-glycero-3-phospho-(1'-sn-glycerol) + phosphate
Not found in this genome: PlsB (COG2937), Psd (COG0688), PgpA (COG1267)
